Pectin degradation in Gelatoporia subvermispora B

Class: Glycan metabolism. Proteins placed by automatic annotation (unreviewed entries).

Other members. Genes: CERSUDRAFT_150302 (M2QRF3), CERSUDRAFT_111979 (M2RLE9)
